PKD1L3: predicted functional interactions
Reactome functional interaction network. Organism: Homo sapiens.

PKD1L3 has a predicted functional interaction (classifier score) with PKD2L1 (0.96).